Vesicle trafficking > exocytic trafficking > secretory vesicle trafficking > ECHIDNA-YIP trafficking complex
Zea mays, MapMan bin assignment (PLAZA 5.0)

Identifier: 22.5.3.2
Parent bin: Vesicle trafficking > exocytic trafficking > secretory vesicle trafficking
Child terms with annotated genes: Vesicle trafficking > exocytic trafficking > secretory vesicle trafficking > ECHIDNA-YIP trafficking complex > component ECHIDNA (2); Vesicle trafficking > exocytic trafficking > secretory vesicle trafficking > ECHIDNA-YIP trafficking complex > component YIP4 (2); Vesicle trafficking > exocytic trafficking > secretory vesicle trafficking > ECHIDNA-YIP trafficking complex > component YIP5 (2)

Vesicle trafficking > exocytic trafficking > secretory vesicle trafficking > ECHIDNA-YIP trafficking complex > component ECHIDNA (2):
- LOC100381872 (uncharacterized LOC100381872)
- LOC100193911 (Golgi apparatus membrane protein-like protein ECHIDNA)

Vesicle trafficking > exocytic trafficking > secretory vesicle trafficking > ECHIDNA-YIP trafficking complex > component YIP4 (2):
LOC100273791, LOC100284081

Vesicle trafficking > exocytic trafficking > secretory vesicle trafficking > ECHIDNA-YIP trafficking complex > component YIP5 (2):
- LOC100193527 (uncharacterized LOC100193527)
- LOC100194180 (uncharacterized LOC100194180)
